Photosynthesis > calvin cycle > ribulose-1,5-bisphosphat carboxylase/oxygenase (RuBisCo) activity > RuBisCo assembly > assembly factor (RbcX)
Spirodela polyrhiza, MapMan bin assignment (MapMan store resource 545)

Identifier: 1.2.1.2.4
Parent bin: Photosynthesis > calvin cycle > ribulose-1,5-bisphosphat carboxylase/oxygenase (RuBisCo) activity > RuBisCo assembly

Genes assigned to this bin (1):
- spipo2g0071300
